AGORA2 Streptococcus sp 2 1 36FAA: Glycine, serine, alanine, and threonine metabolism
Organism: Streptococcus sp 2 1 36FAA
11 reactions and 9 genes.

1. L-2-amino-3-oxobutanoate decarboxylation (spontaneous), EC 1.1.1.381
   L-2-amino-3-oxobutanoic acid + H+ → ammonioacetone + CO2  (cytosol)

2. aspartate kinase, irreversible
   L-aspartate + ATP → 4-Phospho-L-aspartate + ADP  (cytosol)
   Genes: 469609.3.1649.peg

3. aspartate-semialdehyde dehydrogenase, EC 1.2.1.11
   L-Aspartate 4-semialdehyde + NADP+ + phosphate ⇌ 4-Phospho-L-aspartate + H+ + NADPH  (cytosol)
   Genes: 469609.3.610_2.peg

4. homoserine dehydrogenase (NADH), EC 1.1.1.3
   L-homoserine + NAD+ ⇌ L-Aspartate 4-semialdehyde + H+ + NADH  (cytosol)
   Genes: 469609.3.1000.peg

5. homoserine dehydrogenase (NADPH), EC 1.1.1.3
   L-homoserine + NADP+ ⇌ L-Aspartate 4-semialdehyde + H+ + NADPH  (cytosol)
   Genes: 469609.3.1000.peg

6. homoserine kinase, EC 2.7.1.39
   ATP + L-homoserine → ADP + H+ + O-phosphonato-L-homoserine(2-)  (cytosol)
   Genes: 469609.3.999_6.peg

7. Threonine Synthase, EC 4.2.3.1
   H2O + O-phosphonato-L-homoserine(2-) → phosphate + L-threonine  (cytosol)
   Genes: 469609.3.145.peg

8. Threonine aldolase
   L-threonine → Acetaldehyde + Glycine  (cytosol)
   Genes: 469609.3.1797.peg

9. Glycine Hydroxymethyltransferase, Reversible, EC 2.1.2.1
   L-serine + 5,6,7,8-Tetrahydrofolate ⇌ Glycine + H2O + 5,10-Methylenetetrahydrofolate  (cytosol)
   Genes: 469609.3.665.peg

10. L-Threonine Deaminase, EC 4.3.1.19
   L-threonine → 2-Oxobutanoate + Ammonium  (cytosol)
   Genes: 469609.3.536_1.peg

11. Phosphoserine Phosphatase (L-Serine), EC 3.1.3.3
   H2O + O-Phospho-L-serine → phosphate + L-serine  (cytosol)
   Genes: 469609.3.1393_4.peg